Organism: Sorghum bicolor. PlantSEED functional roles with their genes and reactions; genes were assigned by protein similarity to curated Arabidopsis enzymes.

Xylose isomerase (EC 5.3.1.5)
  genes: Sobic.002G409800
  alpha-D-Xylose <=> D-Lyxulose
  beta-D-Xylose <=> D-Lyxulose
Xylulose kinase (EC 2.7.1.17)
  genes: Sobic.002G114300, Sobic.002G114700, Sobic.002G392700, Sobic.008G186500
  ATP + D-Lyxulose <=> ADP + H+ + D-Xylulose5-phosphate

PlantSEED subsystem: Xylose utilization.
Class: Carbohydrates
MetaCyc pathways covered: D-xylose degradation I